Hydrogen sulfide biosynthesis in Luteimonas marina

Class: Sulfur metabolism. Proteins placed by automatic annotation (unreviewed entries).

Sub-pathway: sulfite from sulfate
Step 1 of 3: sulfate adenylyltransferase (EC 2.7.7.4). Genes: cysD (FQY83_14625, A0A5C5TYX9)
  sulfate + ATP + H(+) = adenosine 5'-phosphosulfate + diphosphate [RHEA:18133]
Step 1 of 3: sulfate adenylyltransferase (EC 2.7.7.4); adenylyl-sulfate kinase (EC 2.7.1.25). Genes: cysC (FQY83_14620, A0A5C5TY56)
  sulfate + ATP + H(+) = adenosine 5'-phosphosulfate + diphosphate [RHEA:18133]
  adenosine 5'-phosphosulfate + ATP = 3'-phosphoadenylyl sulfate + ADP + H(+) [RHEA:24152]
Step 3 of 3: phosphoadenylyl-sulfate reductase (thioredoxin) (EC 1.8.4.8). Genes: cysH (FQY83_14640, A0A5C5TWS5)
  [thioredoxin]-disulfide + sulfite + adenosine 3',5'-bisphosphate + 2 H(+) = [thioredoxin]-dithiol + 3'-phosphoadenylyl sulfate [RHEA:11724]

Sub-pathway: hydrogen sulfide from sulfite (NADPH route)
Step 1 of 1: assimilatory sulfite reductase (NADPH) (EC 1.8.1.2). Genes: cysI (FQY83_14635, A0A5C5TZM8)
  hydrogen sulfide + 3 NADP(+) + 3 H2O = sulfite + 3 NADPH + 4 H(+) [RHEA:13801]
